Pathway: Sulfur metabolism - Mycolicibacterium poriferae
KEGG pathway mpof00920
Organism: Mycolicibacterium poriferae (Prokaryotes > Bacteria > Actinomycetota > Mycolicibacterium)
The steps and any description are KEGG's general ones. This genome's genes are matched to them by orthology.
Class: Metabolism > Energy metabolism

Sulfur is an essential element for life and the metabolism of organic sulfur compounds plays an important role in the global sulfur cycle. Sulfur occurs in various oxidation states ranging from +6 in sulfate to -2 in sulfide (H2S). Sulfate reduction can occur in both an energy consuming assimilatory pathway and an energy producing dissimilatory pathway. The assimilatory pathway, which is found in a wide range of organisms, produces reduced sulfur compounds for the biosynthesis of S-containing amino acids and does not lead to direct excretion of sulfide. In the dissimilatory pathway, which is restricted to obligatory anaerobic bacterial and archaeal lineages, sulfate (or sulfur) is the terminal electron acceptor of the respiratory chain producing large quantities of inorganic sulfide. Both pathways start from the activation of sulfate by reaction with ATP to form adenylyl sulfate (APS). In the assimilatory pathway APS is converted to 3'-phosphoadenylyl sulfate (PAPS) and then reduced to sulfite, and sulfite is further reduced to sulfide by the assimilatory sulfite reductase. In the dissimilatory pathway APS is directly reduced to sulfite, and sulfite is further reduced to sulfide by the dissimilatory sulfite reductase. The capacity for oxidation of sulfur is quite widespread among bacteria and archaea, comprising phototrophs and chemolithoautotrophs. The SOX (sulfur-oxidation) system is a well-known sulfur oxidation pathway and is found in both photosynthetic and non-photosynthetic sulfur-oxidizing bacteria. Green sulfur bacteria and purple sulfur bacteria carry out anoxygenic photosynthesis with reduced sulfur compounds such as sulfide and elemental sulfur, as well as thiosulfate (in some species with the SOX system), as the electron donor for photoautotrophic growth. In some chemolithoautotrophic sulfur oxidizers (such as Thiobacillus denitrificans), it has been suggested that dissimilatory sulfur reduction enzymes operate in the reverse direction, forming a sulfur oxidation pathway from sulfite to APS and then to sulfate.

## Assimilatory sulfate reduction, sulfate => H2S (module M00176, complete in this genome)
Step 1: Sulfate <=> Adenylyl sulfate. ATP + Sulfate <=> Diphosphate + Adenylyl sulfate (R00529, EC 2.7.7.4). Catalysed by bifunctional enzyme CysN/CysC: cysNC (MPOR_44900); sulfate adenylyltransferase subunit 2: cysD (MPOR_44910).
Step 2: Adenylyl sulfate => 3'-Phosphoadenylyl sulfate. ATP + Adenylyl sulfate <=> ADP + 3'-Phosphoadenylyl sulfate (R00509, EC 2.7.1.25). Catalysed by bifunctional enzyme CysN/CysC: cysNC.
Step 3: 3'-Phosphoadenylyl sulfate => Sulfite. Thioredoxin + 3'-Phosphoadenylyl sulfate <=> Thioredoxin disulfide + Sulfite + Adenosine 3',5'-bisphosphate (R02021, EC 1.8.4.8). Catalysed by phosphoadenosine phosphosulfate reductase: cysH (MPOR_40480).
Step 4: Sulfite <=> Hydrogen sulfide. Hydrogen sulfide + 3 NADP+ + 3 H2O <=> Sulfite + 3 NADPH + 3 H+ (R00858, EC 1.8.1.2). Catalysed by sulfite reductase (NADPH) flavoprotein alpha-component: MPOR_38050. Alternatively: Hydrogen sulfide + 6 Oxidized ferredoxin + 3 H2O <=> Sulfite + 6 Reduced ferredoxin + 6 H+ (R00859, EC 1.8.7.1). Catalysed by sulfite reductase (ferredoxin): MPOR_40470.

## Further reactions
* 3-(Methylthio)propanoate => 3-(Methylthio)propanoyl-CoA. ATP + 3-(Methylthio)propanoate + CoA <=> AMP + Diphosphate + 3-(Methylthio)propanoyl-CoA (R10820, EC 6.2.1.44). Catalysed by 3-(methylthio)propionyl---CoA ligase: MPOR_52720.
* O-Acetyl-L-serine + Hydrogen sulfide => L-Cysteine. O-Acetyl-L-serine + Hydrogen sulfide <=> L-Cysteine + Acetate (R00897, EC 2.5.1.47). Catalysed by cysteine synthase: MPOR_00770.
* 3'-Phosphoadenylyl sulfate => Adenylyl sulfate. 3'-Phosphoadenylyl sulfate + H2O <=> Adenylyl sulfate + Orthophosphate (R00508, EC 3.1.3.7). Catalysed by 3'(2'), 5'-bisphosphate nucleotidase: MPOR_36760, MPOR_44890; bifunctional oligoribonuclease and PAP phosphatase NrnA: MPOR_26410.
* O-Succinyl-L-homoserine + Hydrogen sulfide => Succinate + L-Homocysteine. O-Succinyl-L-homoserine + Hydrogen sulfide <=> L-Homocysteine + Succinate (R01288, EC 2.5.1.48, 2.5.1.-). Catalysed by cystathionine gamma-synthase: MPOR_47350; O-succinylhomoserine sulfhydrylase: metZ (MPOR_10250).
* Hydrogen sulfide => Polysulfide. n Hydrogen sulfide + n Quinone <=> Polysulfide + n Hydroquinone (R10152, EC 1.8.5.4). Catalysed by sulfide:quinone oxidoreductase: MPOR_40530.
* Thiosulfate => Sulfite. Thiosulfate + Cyanide ion <=> Sulfite + Thiocyanate (R01931, EC 2.8.1.1). Catalysed by thiosulfate/3-mercaptopyruvate sulfurtransferase: sseA (MPOR_19270), MPOR_52140, MPOR_54160.
* L-Homoserine => O-Succinyl-L-homoserine. Succinyl-CoA + L-Homoserine <=> CoA + O-Succinyl-L-homoserine (R01777, EC 2.3.1.46). Catalysed by homoserine O-acetyltransferase/O-succinyltransferase: metX (MPOR_18040).
* Alkanesulfonate => Sulfite. Alkanesulfonate + Reduced FMN + Oxygen <=> Aldehyde + FMN + Sulfite + H2O (R07210, EC 1.14.14.5). Catalysed by FMN reductase: MPOR_43420.
* Methanesulfonic acid => Sulfite. Methanesulfonic acid + Reduced FMN + Oxygen <=> FMN + Sulfite + H2O + Formaldehyde (R10206, EC 1.14.14.34, 1.14.14.5). Catalysed by FMN reductase: MPOR_43420.

## Other genes on the map
* MPOR_40560: sulfate ABC transporter substrate-binding protein [K23163]

## Modules complete in this genome
* Assimilatory sulfate reduction, sulfate => H2S (M00176)
